A KEGG organism pathway
Organism: Parazoarcus communis (Prokaryotes > Bacteria > Betaproteobacteria > Parazoarcus)
Genes are placed on KEGG's reference pathway by orthology. The organism may not use every step.

Genes
  CEW83_04200: ribonuclease III [K03685; EC 3.1.26.3]
  CEW83_07950: oligoribonuclease [K13288; EC 3.1.-.-]
  CEW83_09380: serine protein kinase RIO [K07178; EC 2.7.11.1]

The pathway described above: Ribosome biogenesis in eukaryotes - Parazoarcus communis
KEGG pathway acom03008
Class: Genetic Information Processing > Translation

Ribosomes are the cellular factories responsible for making proteins. In eukaryotes, ribosome biogenesis involves the production and correct assembly of four rRNAs and about 80 ribosomal proteins. It requires hundreds of factors not present in the mature particle. In the absence of these proteins, ribosome biogenesis is stalled and cell growth is terminated even under optimal growth conditions. The primary pre-rRNA transcript is assembled into the 90S pre-ribosome, which contains both 40S and 60S assembly factors. Within this complex, the pre-rRNA is cleaved. pre-60S ribosomes are subjected to several sequential processing steps in the nucleoplasm involving numerous assembly intermediates before it is exported to the cytoplasm and matured into the 60S ribosomal subunit. The pre-40S ribosome is matured to the small ribosomal subunit in the cytoplasm by cleavage.
